Urea cycle in Penicillium griseofulvum

Class: Nitrogen metabolism. Proteins placed by automatic annotation (unreviewed entries).

Sub-pathway: L-ornithine and urea from L-arginine
Step 1 of 1: arginase (EC 3.5.3.1). Genes: PGRI_027680 (A0A135LIY3)
  L-arginine + H2O = urea + L-ornithine [RHEA:20569]
